Cell wall organisation > hemicellulose
Micromonas commoda, MapMan bin assignment (PLAZA 5.0)

Identifier: 21.2
Parent bin: Cell wall organisation
Child terms with annotated genes: Cell wall organisation > hemicellulose > xyloglucan (1); Cell wall organisation > hemicellulose > xylan (1); Cell wall organisation > hemicellulose > heteromannan (2)

Cell wall organisation > hemicellulose > xyloglucan (1):
- MCO15G483

Cell wall organisation > hemicellulose > xylan (1):
MCO05G058

Cell wall organisation > hemicellulose > heteromannan (2):
MCO16G409, MCO07G594
